# Pyruvate metabolism - Pantherophis guttatus (corn snake)
KEGG pathway pgut00620
Organism: Pantherophis guttatus (corn snake) (Eukaryotes > Animals > Reptiles > Squamata)
Derived from the reference map by orthology, which does not show that the pathway is active here.
Class: Metabolism > Carbohydrate metabolism

Reactions:
* Pyruvate + Thiamin diphosphate => 2-(alpha-Hydroxyethyl)thiamine diphosphate. Pyruvate + Thiamin diphosphate <=> 2-(alpha-Hydroxyethyl)thiamine diphosphate + CO2 (R00014, EC 1.2.4.1). Catalysed by pyruvate dehydrogenase E1 component subunit beta: PDHB (117660658).
* 2-(alpha-Hydroxyethyl)thiamine diphosphate + Enzyme N6-(lipoyl)lysine <=> [Dihydrolipoyllysine-residue acetyltransferase] S-acetyldihydrolipoyllysine + Thiamin diphosphate (R03270, EC 1.2.4.1). Catalysed by pyruvate dehydrogenase E1 component subunit beta: PDHB.
* [Dihydrolipoyllysine-residue acetyltransferase] S-acetyldihydrolipoyllysine <=> Acetyl-CoA + Enzyme N6-(dihydrolipoyl)lysine. Acetyl-CoA + Enzyme N6-(dihydrolipoyl)lysine <=> CoA + [Dihydrolipoyllysine-residue acetyltransferase] S-acetyldihydrolipoyllysine (R02569, EC 2.3.1.12). Catalysed by pyruvate dehydrogenase E2 component (dihydrolipoyllysine-residue acetyltransferase): DLAT (117670242).
* (S)-Malate <=> Pyruvate + CO2. (S)-Malate + NADP+ <=> Pyruvate + CO2 + NADPH + H+ (R00216, EC 1.1.1.40). Catalysed by malate dehydrogenase (oxaloacetate-decarboxylating)(NADP+): ME3 (117659143), ME1 (117660721).
* Oxaloacetate <=> (S)-Malate. (S)-Malate + NAD+ <=> Oxaloacetate + NADH + H+ (R00342, EC 1.1.1.37). Catalysed by malate dehydrogenase: MDH1 (117674460); malate dehydrogenase: MDH2 (117667780).
* Phosphoenolpyruvate => Pyruvate. ATP + Pyruvate <=> ADP + Phosphoenolpyruvate (R00200, EC 2.7.1.40). Catalysed by pyruvate kinase: PKM (117674579).
* Acetyl phosphate => Acetate. Acetyl phosphate + H2O <=> Acetate + Orthophosphate (R00317, EC 3.6.1.7). Catalysed by acylphosphatase: ACYP1 (117665833), 117669721, ACYP2 (117671508).
* Acetyl-CoA => Acetate. Acetyl-CoA + H2O <=> CoA + Acetate (R00227, EC 3.1.2.1). Catalysed by acetyl-CoA hydrolase: ACOT12 (117679346).
* Acetate <=> Acetyl adenylate. ATP + Acetate <=> Diphosphate + Acetyl adenylate (R00316, EC 6.2.1.1). Catalysed by acetyl-CoA synthetase: ACSS2 (117663697), 117665817, ACSS1 (117671538).
* Acetyl adenylate <=> Acetyl-CoA. Acetyl adenylate + CoA <=> AMP + Acetyl-CoA (R00236, EC 6.2.1.1). Catalysed by acetyl-CoA synthetase: ACSS2, 117665817, ACSS1.
* Acetyl-CoA => Acetoacetyl-CoA. 2 Acetyl-CoA <=> CoA + Acetoacetyl-CoA (R00238, EC 2.3.1.9). Catalysed by acetyl-CoA C-acetyltransferase: 117656412, ACAT1 (117661085), ACAT2 (117671379).
* (S)-Malate <=> Pyruvate. (S)-Malate + NAD+ <=> Pyruvate + CO2 + NADH + H+ (R00214, EC 1.1.1.38). Catalysed by malate dehydrogenase (oxaloacetate-decarboxylating): ME2 (117654706).
* Pyruvate => Oxaloacetate. ATP + Pyruvate + HCO3- <=> ADP + Orthophosphate + Oxaloacetate (R00344, EC 6.4.1.1). Catalysed by pyruvate carboxylase: PC (117671197).
* Acetyl-CoA => Malonyl-CoA. ATP + Acetyl-CoA + HCO3- <=> ADP + Orthophosphate + Malonyl-CoA (R00742, EC 6.4.1.2). Catalysed by acetyl-CoA carboxylase / biotin carboxylase 2: 117672279, ACACB (132708916); acetyl-CoA carboxylase / biotin carboxylase 1: ACACA (117675705).
* (R)-Lactate => Pyruvate. (R)-Lactate + 2 Ferricytochrome c <=> Pyruvate + 2 Ferrocytochrome c + 2 H+ (R00197, EC 1.1.2.4). Catalysed by D-lactate dehydrogenase (cytochrome): LDHD (117670421).
* Phosphoenolpyruvate => Pyruvate. Nucleoside triphosphate + Pyruvate <=> NDP + Phosphoenolpyruvate (R02320, EC 2.7.1.40). Catalysed by pyruvate kinase: PKM.
* Oxaloacetate <=> Phosphoenolpyruvate. GTP + Oxaloacetate <=> GDP + Phosphoenolpyruvate + CO2 (R00431, EC 4.1.1.32). Catalysed by phosphoenolpyruvate carboxykinase (GTP): PCK2 (117657270), PCK1 (117674867).
* Oxaloacetate <=> Phosphoenolpyruvate. ITP + Oxaloacetate <=> IDP + Phosphoenolpyruvate + CO2 (R00726, EC 4.1.1.32). Catalysed by phosphoenolpyruvate carboxykinase (GTP): PCK2, PCK1.
* (S)-Malate <=> Fumarate. (S)-Malate <=> Fumarate + H2O (R01082, EC 4.2.1.2). Catalysed by fumarate hydratase, class II: FH (117664908).
* (S)-Lactate <=> Pyruvate. (S)-Lactate + NAD+ <=> Pyruvate + NADH + H+ (R00703, EC 1.1.1.27). Catalysed by L-lactate dehydrogenase: 117665261, LDHB (117679857).
* Ethanol <=> Acetaldehyde. Ethanol + NADP+ <=> Acetaldehyde + NADPH + H+ (R00746, EC 1.1.1.2). Catalysed by alcohol dehydrogenase (NADP+): AKR1A1 (117664127).
* Acetaldehyde <=> Acetate. Acetaldehyde + NAD+ + H2O <=> Acetate + NADH + H+ (R00710, EC 1.2.1.3). Catalysed by aldehyde dehydrogenase (NAD+): ALDH3A2 (117659953), ALDH16A1 (117669109), ALDH2 (117672251), 132708983; aldehyde dehydrogenase family 9 member A1: ALDH9A1 (117661250); aldehyde dehydrogenase family 7 member A1: ALDH7A1 (117661316).
* Ethanol <=> Acetaldehyde. Ethanol + NAD+ <=> Acetaldehyde + NADH + H+ (R00754, EC 1.1.1.1). Catalysed by S-(hydroxymethyl)glutathione dehydrogenase / alcohol dehydrogenase: 117678974; alcohol dehydrogenase 1/7: 117678978, 117679871, ADH1C (117679873).
* (R)-S-Lactoylglutathione => (R)-Lactate. (R)-S-Lactoylglutathione + H2O <=> Glutathione + (R)-Lactate (R01736, EC 3.1.2.6). Catalysed by hydroxyacylglutathione hydrolase: HAGH (117667289), 132712226.
* (R)-Lactaldehyde <=> Methylglyoxal. (R)-Lactaldehyde + NAD+ <=> Methylglyoxal + NADH + H+ (R02527, EC 1.1.1.79). Catalysed by glyoxylate/hydroxypyruvate reductase: GRHPR (117661686).
* (R)-S-Lactoylglutathione <=> Methylglyoxal. (R)-S-Lactoylglutathione <=> Glutathione + Methylglyoxal (R02530, EC 4.4.1.5). Catalysed by lactoylglutathione lyase: GLO1 (117671825).
